Organism: Oryza punctata
Source: PlantRegMap
Method: promoter scan with the factor's binding motif, no further support

Genes with the motif in their promoter (456):
EPlOPUG00000000157, EPlOPUG00000000286, EPlOPUG00000000414, EPlOPUG00000000596, EPlOPUG00000000597, EPlOPUG00000000797, EPlOPUG00000000808, EPlOPUG00000000817, EPlOPUG00000000924, EPlOPUG00000000950, EPlOPUG00000001088, EPlOPUG00000001117, EPlOPUG00000001125, EPlOPUG00000001286, EPlOPUG00000001302, EPlOPUG00000001866, EPlOPUG00000002888, EPlOPUG00000002923, EPlOPUG00000003045, EPlOPUG00000003194, EPlOPUG00000003233, EPlOPUG00000003251, EPlOPUG00000003348, EPlOPUG00000003429, EPlOPUG00000003511,
EPlOPUG00000003725, EPlOPUG00000004015, EPlOPUG00000004018, EPlOPUG00000004046, EPlOPUG00000004135, EPlOPUG00000004313, EPlOPUG00000004631, EPlOPUG00000004789, EPlOPUG00000004843, EPlOPUG00000004844, EPlOPUG00000004981, EPlOPUG00000005024, EPlOPUG00000005026, EPlOPUG00000005065, EPlOPUG00000005152, EPlOPUG00000005153, EPlOPUG00000005154, EPlOPUG00000005155, frk1, OPUNC01G01020, OPUNC01G01310, OPUNC01G03380, OPUNC01G03390, OPUNC01G03410, OPUNC01G03420,
OPUNC01G03430, OPUNC01G04100, OPUNC01G04330, OPUNC01G04670, OPUNC01G05290, OPUNC01G05840, OPUNC01G05900, OPUNC01G08850, OPUNC01G08990, OPUNC01G09680, OPUNC01G09710, OPUNC01G10990, OPUNC01G11900, OPUNC01G12690, OPUNC01G13850, OPUNC01G13870, OPUNC01G13990, OPUNC01G14280, OPUNC01G14840, OPUNC01G14850, OPUNC01G14860, OPUNC01G16940, OPUNC01G17510, OPUNC01G17830, OPUNC01G18500,
OPUNC01G18790, OPUNC01G18980, OPUNC01G19230, OPUNC01G19750, OPUNC01G20010, OPUNC01G20900, OPUNC01G21950, OPUNC01G22210, OPUNC01G23010, OPUNC01G23160, OPUNC01G23430, OPUNC01G23610, OPUNC01G23620, OPUNC01G24100, OPUNC01G24160, OPUNC01G24560, OPUNC01G25100, OPUNC01G26540, OPUNC01G27520, OPUNC01G29120, OPUNC01G30910, OPUNC01G33520, OPUNC01G34960, OPUNC01G37200, OPUNC01G37750,
OPUNC01G38290, OPUNC01G38710, OPUNC01G40150, OPUNC01G40940, OPUNC01G41160, OPUNC01G42050, OPUNC01G44210, OPUNC02G00300, OPUNC02G00690, OPUNC02G00970, OPUNC02G01630, OPUNC02G02300, OPUNC02G02780, OPUNC02G04890, OPUNC02G05570, OPUNC02G06010, OPUNC02G06080, OPUNC02G06430, OPUNC02G06460, OPUNC02G06720, OPUNC02G06820, OPUNC02G07100, OPUNC02G07250, OPUNC02G07550, OPUNC02G09460,
OPUNC02G12550, OPUNC02G12570, OPUNC02G13060, OPUNC02G13430, OPUNC02G13650, OPUNC02G14050, OPUNC02G14250, OPUNC02G14350, OPUNC02G14480, OPUNC02G14610, OPUNC02G14820, OPUNC02G15170, OPUNC02G15250, OPUNC02G15460, OPUNC02G16120, OPUNC02G17080, OPUNC02G17350, OPUNC02G17480, OPUNC02G17640, OPUNC02G17850, OPUNC02G19490, OPUNC02G19620, OPUNC02G19850, OPUNC02G19890, OPUNC02G20570,
OPUNC02G21060, OPUNC02G21260, OPUNC02G22690, OPUNC02G22930, OPUNC02G23940, OPUNC02G24260, OPUNC02G24380, OPUNC02G24400, OPUNC02G24430, OPUNC02G28120, OPUNC02G30890, OPUNC02G32170, OPUNC02G32180, OPUNC02G32410, OPUNC02G32540, OPUNC02G32600, OPUNC02G33250, OPUNC02G34610, OPUNC03G00330, OPUNC03G00920, OPUNC03G01440, OPUNC03G01590, OPUNC03G02390, OPUNC03G03670, OPUNC03G03780,
OPUNC03G03990, OPUNC03G05050, OPUNC03G05820, OPUNC03G06770, OPUNC03G07020, OPUNC03G07770, OPUNC03G09850, OPUNC03G11070, OPUNC03G11360, OPUNC03G11980, OPUNC03G14970, OPUNC03G15370, OPUNC03G17600, OPUNC03G18390, OPUNC03G18450, OPUNC03G18470, OPUNC03G18640, OPUNC03G20080, OPUNC03G20780, OPUNC03G21300, OPUNC03G22800, OPUNC03G23340, OPUNC03G26680, OPUNC03G27850, OPUNC03G27880,
OPUNC03G29680, OPUNC03G29770, OPUNC03G30400, OPUNC03G31070, OPUNC03G31080, OPUNC03G31500, OPUNC03G32260, OPUNC03G33940, OPUNC03G34160, OPUNC03G34380, OPUNC03G34580, OPUNC03G34840, OPUNC03G35210, OPUNC03G35840, OPUNC03G35960, OPUNC03G36000, OPUNC03G36130, OPUNC03G36150, OPUNC03G36450, OPUNC03G36900, OPUNC03G37290, OPUNC03G37570, OPUNC03G37630, OPUNC04G01540, OPUNC04G03170,
OPUNC04G03190, OPUNC04G03460, OPUNC04G03560, OPUNC04G03710, OPUNC04G08670, OPUNC04G08870, OPUNC04G09370, OPUNC04G12520, OPUNC04G13190, OPUNC04G13650, OPUNC04G16090, OPUNC04G17880, OPUNC04G20370, OPUNC04G20930, OPUNC04G25600, OPUNC04G25830, OPUNC04G27090, OPUNC04G27250, OPUNC04G27260, OPUNC05G03070, OPUNC05G04140, OPUNC05G04430, OPUNC05G04760, OPUNC05G05050, OPUNC05G08580,
OPUNC05G09050, OPUNC05G09360, OPUNC05G09960, OPUNC05G12440, OPUNC05G13550, OPUNC05G13770, OPUNC05G13920, OPUNC05G14220, OPUNC05G15570, OPUNC05G17550, OPUNC05G17800, OPUNC05G18490, OPUNC05G18780, OPUNC05G20000, OPUNC05G21430, OPUNC05G21530, OPUNC05G22470, OPUNC05G22600, OPUNC05G23640, OPUNC05G24320, OPUNC05G24480, OPUNC05G24490, OPUNC05G24640, OPUNC05G25350, OPUNC06G00980,
OPUNC06G01430, OPUNC06G02190, OPUNC06G02810, OPUNC06G02880, OPUNC06G03090, OPUNC06G03190, OPUNC06G04340, OPUNC06G04690, OPUNC06G05290, OPUNC06G06600, OPUNC06G08240, OPUNC06G08250, OPUNC06G08260, OPUNC06G08270, OPUNC06G09360, OPUNC06G09400, OPUNC06G09980, OPUNC06G12100, OPUNC06G13030, OPUNC06G13820, OPUNC06G17300, OPUNC06G18630, OPUNC06G19730, OPUNC06G22060, OPUNC06G22510,
OPUNC06G22920, OPUNC06G22940, OPUNC06G22950, OPUNC06G24480, OPUNC06G24560, OPUNC06G24990, OPUNC06G25320, OPUNC07G00310, OPUNC07G00970, OPUNC07G01450, OPUNC07G02590, OPUNC07G04220, OPUNC07G04660, OPUNC07G05050, OPUNC07G06880, OPUNC07G07490, OPUNC07G07500, OPUNC07G08030, OPUNC07G08490, OPUNC07G09300, OPUNC07G10240, OPUNC07G10250, OPUNC07G10760, OPUNC07G11550, OPUNC07G12260,
OPUNC07G15330, OPUNC07G17080, OPUNC07G17900, OPUNC07G19490, OPUNC07G19840, OPUNC07G20100, OPUNC07G20610, OPUNC07G21970, OPUNC07G22380, OPUNC07G22550, OPUNC07G24240, OPUNC07G25600, OPUNC08G01590, OPUNC08G02130, OPUNC08G03030, OPUNC08G04020, OPUNC08G06850, OPUNC08G06950, OPUNC08G07220, OPUNC08G07250, OPUNC08G09370, OPUNC08G11310, OPUNC08G11410, OPUNC08G12200, OPUNC08G15200,
OPUNC08G15850, OPUNC08G16530, OPUNC08G16540, OPUNC08G16850, OPUNC08G16870, OPUNC08G18610, OPUNC08G20410, OPUNC08G20850, OPUNC08G20930, OPUNC09G01280, OPUNC09G01490, OPUNC09G02540, OPUNC09G02870, OPUNC09G04620, OPUNC09G05130, OPUNC09G07390, OPUNC09G09010, OPUNC09G09040, OPUNC09G12830, OPUNC09G14840, OPUNC09G15760, OPUNC09G15910, OPUNC09G15950, OPUNC09G16790, OPUNC09G18610,
OPUNC10G01470, OPUNC10G02250, OPUNC10G03090, OPUNC10G05050, OPUNC10G05990, OPUNC10G06120, OPUNC10G06210, OPUNC10G06840, OPUNC10G09560, OPUNC10G10720, OPUNC10G10730, OPUNC10G11510, OPUNC10G12490, OPUNC10G12540, OPUNC10G12910, OPUNC10G13280, OPUNC10G14970, OPUNC10G14980, OPUNC10G17270, OPUNC10G17950, OPUNC11G00020, OPUNC11G01340, OPUNC11G01850, OPUNC11G02150, OPUNC11G02730,
OPUNC11G03600, OPUNC11G07500, OPUNC11G07530, OPUNC11G08020, OPUNC11G08260, OPUNC11G08730, OPUNC11G09130, OPUNC11G10540, OPUNC11G11070, OPUNC11G11320, OPUNC11G11350, OPUNC11G11820, OPUNC11G12640, OPUNC11G13620, OPUNC11G13730, OPUNC11G13740, OPUNC11G13850, OPUNC11G17850, OPUNC11G17880, OPUNC11G19240, OPUNC11G19800, OPUNC12G01380, OPUNC12G01660, OPUNC12G03480, OPUNC12G05310,
OPUNC12G05510, OPUNC12G05620, OPUNC12G05890, OPUNC12G06840, OPUNC12G07140, OPUNC12G08210, OPUNC12G08380, OPUNC12G08910, OPUNC12G09070, OPUNC12G09540, OPUNC12G09580, OPUNC12G09840, OPUNC12G09990, OPUNC12G10310, OPUNC12G11070, OPUNC12G11210, OPUNC12G12630, OPUNC12G12720, OPUNC12G13910, OPUNC12G14370, OPUNC12G16000, OPUNC12G17140, OPUNC12G17390, OPUNC12G17420, OPUNC12G17470,
OPUNC12G17630, OPUNC12G17820, OPUNC12G18480, OPUNC12G18540, OP_Ba0089L24.30, RBCS

Regulon: OPUNC03G01460 targets
